One subsystem of 1241982.8 (emmamglass/ProbioticsAndWomensHealth), a genome-scale metabolic model of Chryseobacterium nakagawai: 5 reactions and 8 genes.
The model file names no subsystems; reactions are grouped by the subsystem or pathway that their identifiers have in BiGG, VMH, KEGG or MetaCyc, so a group may be only a fragment of its pathway.
The model names genes by KEGG entries, such as afa:UZ73_10775. These are probably homologs, not this organism's own genes.

1. Salicylate,Nadh:Oxygen Oxidoreductase (1-Hydroxylating,Decarboxylating), EC 1.14.13.1
   m-Cresotic acid + NADH + O2 + 2 H+ -> 4-Methylcatechol + H2O + NAD + CO2  (cytosol)
   Genes: afa:UZ73_10775 or clw:CLAC_01260

2. Salicylate,Nadh:Oxygen Oxidoreductase (1-Hydroxylating,Decarboxylating), EC 1.14.13.1
   3-Methylsalicylate + NADH + O2 + 2 H+ -> 3-Methylcatechol + H2O + NAD + CO2  (cytosol)
   Genes: afa:UZ73_10775 or clw:CLAC_01260

3. Salicylate,Nadh:Oxygen Oxidoreductase (1-Hydroxylating,Decarboxylating), EC 1.14.13.1
   4-Hydroxymethylsalicylate + NADH + O2 + 2 H+ -> 4-Hydroxymethylcatechol + H2O + NAD + CO2  (cytosol)
   Genes: afa:UZ73_10775 or clw:CLAC_01260

4. Alcohol:Nad+ Oxidoreductase, EC 1.1.1.1
   (2-Naphthyl)methanol + NAD <-> 2-Naphthaldehyde + NADH + H+  (cytosol)
   Genes: msal:DSM43276_04508 or bal:BACI_c34570 or cben:EG339_10530 or cnk:EG343_02965 or cnk:EG343_07560 or rpc:RPC_2974

5. 1-Hydroxymethylnaphthalene:Nad+ Oxidoreductase, EC 1.1.1.1
   1-Naphthalenemethanol + NAD <-> 1-Naphthaldehyde + NADH + H+  (cytosol)
   Genes: msal:DSM43276_04508 or bal:BACI_c34570 or cben:EG339_10530 or cnk:EG343_02965 or cnk:EG343_07560 or rpc:RPC_2974

Subsystem: Naphthalene degradation